Pathway: DNA replication - Gelria sp. Kuro-4
KEGG pathway gek03030
Organism: Gelria sp. Kuro-4 (Prokaryotes > Bacteria > Clostridia > Gelria)
Derived from the reference map by orthology, which does not show that the pathway is active here.
Only part of this genome's gene assignments is listed here.
Class: Genetic Information Processing > Replication and repair

A complex network of interacting proteins and enzymes is required for DNA replication. Generally, DNA replication follows a multistep enzymatic pathway. At the DNA replication fork, a DNA helicase (DnaB or MCM complex) precedes the DNA synthetic machinery and unwinds the duplex parental DNA in cooperation with the SSB or RPA. On the leading strand, replication occurs continuously in a 5 to 3 direction, whereas on the lagging strand, DNA replication occurs discontinuously by synthesis and joining of short Okazaki fragments. In prokaryotes, the leading strand replication apparatus consists of a DNA polymerase (pol III core), a sliding clamp (beta), and a clamp loader (gamma delta complex). The DNA primase (DnaG) is needed to form RNA primers. Normally, during replication of the lagging-strand DNA template, an RNA primer is removed either by an RNase H or by the 5 to 3 exonuclease activity of DNA pol I, and the DNA ligase joins the Okazaki fragments. In eukaryotes, three DNA polymerases (alpha, delta, and epsilon) have been identified. DNA primase forms a permanent complex with DNA polymerase alpha. PCNA and RFC function as a clamp and a clamp loader. FEN 1 and RNase H1 remove the RNA from the Okazaki fragments and DNA ligase I joins the DNA.

## Genes
- ligA (kuro4_21990): DNA ligase [K01972; EC 6.5.1.2]
- kuro4_06500: replicative DNA helicase [K02314; EC 5.6.2.3]
- kuro4_23920: hypothetical protein [K02316; EC 2.7.7.101]
- kuro4_21160: DNA polymerase I [K02335; EC 2.7.7.7]
- kuro4_11220: DNA-directed DNA polymerase [K02337; EC 2.7.7.7]
- kuro4_21500: DNA-directed DNA polymerase [K02337; EC 2.7.7.7]
- kuro4_05400: DNA polymerase III subunit beta [K02338; EC 2.7.7.7]
- yqeN (kuro4_13210): hypothetical protein [K02340; EC 2.7.7.7]
- holB (kuro4_04690): DNA polymerase III subunit delta' [K02341; EC 2.7.7.7]
- kuro4_04820: hypothetical protein [K02343; EC 2.7.7.7]
- kuro4_06360: single-stranded DNA-binding protein [K03111]
- rnhB (kuro4_15770): ribonuclease HII [K03470; EC 3.1.26.4]
- polC (kuro4_17410): DNA polymerase III PolC-type [K03763; EC 2.7.7.7]
